Pathway: Homologous recombination - Pseudohongiella spirulinae
KEGG pathway pspi03440
Organism: Pseudohongiella spirulinae (Prokaryotes > Bacteria > other Gammaproteobacteria > Pseudohongiella)
The steps and any description are KEGG's general ones. This genome's genes are matched to them by orthology.
Class: Genetic Information Processing > Replication and repair

Homologous recombination (HR) is essential for the accurate repair of DNA double-strand breaks (DSBs), potentially lethal lesions. HR takes place in the late S-G2 phase of the cell cycle and involves the generation of a single-stranded region of DNA, followed by strand invasion, formation of a Holliday junction, DNA synthesis using the intact strand as a template, branch migration and resolution. It is investigated that RecA/Rad51 family proteins play a central role. The breast cancer susceptibility protein Brca2 and the RecQ helicase BLM (Bloom syndrome mutated) are tumor suppressors that maintain genome integrity, at least in part, through HR.

Genes
- PS2015_1250: Single-stranded-DNA-specific exonuclease RecJ [K07462; EC 3.1.-.-]
- PS2015_1964: single-stranded DNA-binding protein [K03111]
- PS2015_2381: single-stranded DNA-binding protein [K03111]
- PS2015_3: recombinase F [K03629]
- PS2015_1593: DNA repair protein RecO [K03584]
- PS2015_1473: recombinase RecR [K06187]
- PS2015_1412: recombinase RecA [K03553]
- PS2015_39: DNA polymerase I [K02335; EC 2.7.7.7]
- PS2015_1985: Holliday junction ATP-dependent DNA helicase RuvA [K03550]
- PS2015_1984: Holliday junction ATP-dependent DNA helicase RuvB [K03551; EC 5.6.2.4]
- PS2015_1986: Crossover junction endodeoxyribonuclease RuvC [K01159; EC 3.1.21.10]
- PS2015_3028: ATP-dependent DNA helicase RecG [K03655; EC 5.6.2.4]
- PS2015_1066: Exodeoxyribonuclease V, beta subunit [K03582; EC 3.1.11.5]
- PS2015_1067: Exodeoxyribonuclease V gamma chain [K03583; EC 3.1.11.5]
- PS2015_1065: Exodeoxyribonuclease V alpha chain [K03581; EC 3.1.11.5]
- PS2015_1395: DNA polymerase III subunit alpha [K02337; EC 2.7.7.7]
- PS2015_2: DNA polymerase III subunit beta [K02338; EC 2.7.7.7]
- PS2015_1471: DNA polymerase III subunit gamma/tau [K02343; EC 2.7.7.7]
- PS2015_2161: DNA polymerase III subunit delta [K02340; EC 2.7.7.7]
- PS2015_1514: DNA polymerase III subunit delta [K02341; EC 2.7.7.7]
- PS2015_1453: DNA polymerase III, epsilon subunit [K02342; EC 2.7.7.7]
- PS2015_2690: primosomal protein [K04066; EC 5.6.2.4]
